ATP5F1EP2: predicted functional interactions
Reactome functional interaction network. Organism: Homo sapiens.

- ATP5F1EP2 has a predicted functional interaction (classifier score) with ATP5F1A (0.89), ATP5F1B (0.89), ATP5F1C (0.95), ATP5F1D (0.92), ATP5MG (0.89), ATP5MGL (0.89), ATP5PB (0.89), ATP5PD (0.89), ATP5PO (0.89).